A KEGG organism pathway
Organism: Vigna unguiculata (cowpea) (Eukaryotes > Plants > Eudicots > Pea family)
The steps and any description are KEGG's general ones. This genome's genes are matched to them by orthology.

## Genes
* 114173752: casein kinase II subunit beta-1-like [K03115]
* 114178648: putative casein kinase II subunit beta-4 [K03115]
* 114179744: putative casein kinase II subunit beta-4 isoform X1 [K03115]
* 114173347: casein kinase II subunit alpha-2-like [K03097; EC 2.7.11.1]
* 114178046: casein kinase II subunit alpha-2 [K03097; EC 2.7.11.1]
* 114178615: casein kinase II subunit alpha-like [K03097; EC 2.7.11.1]
* 114174052: nucleolar protein 6 [K14544]
* 114166307: ribosomal RNA-processing protein 7-like [K14545]
* 114185403: uncharacterized protein LOC114185403 [K14545]
* 114166423: WD repeat-containing protein 43 [K14546]
* 114177704: WD repeat-containing protein 43 [K14546]
* 114194395: WD repeat-containing protein PCN-like [K14548]
* SWA1 (114192025): protein SLOW WALKER 1 [K14549]
* 114193571: uncharacterized protein At3g06530 [K14550]
* 114178072: WD repeat-containing protein 75 [K14552]
* 114188924: U3 small nucleolar RNA-associated protein 18 homolog [K14553]
* 114182173: WD repeat-containing protein 36 isoform X1 [K14554]
* TOZ (114178254): transducin beta-like protein 3 isoform X1 [K14555]
* 114184891: WD repeat-containing protein 3 [K14556]
* 114178012: U3 small nucleolar RNA-associated protein 6 homolog [K14557]
* PWP2 (114163819): periodic tryptophan protein 2 [K14558]
* 114179765: U3 small nucleolar ribonucleoprotein protein MPP10 [K14559]
* 114189584: U3 small nucleolar ribonucleoprotein protein IMP3 [K14560]
* IMP4 (114176922): U3 small nucleolar ribonucleoprotein protein IMP4 [K14561]
* 114195662: mediator of RNA polymerase II transcription subunit 36a-like [K14563; EC 2.1.1.-]
* 114196193: mediator of RNA polymerase II transcription subunit 36a-like [K14563; EC 2.1.1.-]
* 114192671: nucleolar protein 56-like [K14564]
* 114169691: probable nucleolar protein 5-2 [K14565]
* 114177103: NHP2-like protein 1 [K12845]
* 114193466: NHP2-like protein 1 [K12845]
* NAP57 (114188016): H/ACA ribonucleoprotein complex subunit 4 [K11131; EC 5.4.99.-]
* 114187194: H/ACA ribonucleoprotein complex subunit 2-like protein [K11129]
* 114177174: putative H/ACA ribonucleoprotein complex subunit 1-like protein 1 [K11128]
* NOP10 (114176574): H/ACA ribonucleoprotein complex subunit 3-like protein [K11130]
* 114183802: rRNA-processing protein FCF1 homolog [K14566]
* 114184998: uncharacterized protein C57A7.06 isoform X1 [K14567]
* 114168533: ribosomal RNA small subunit methyltransferase NEP1 [K14568; EC 2.1.1.260]
* 114169176: ribosome biogenesis protein BMS1 homolog [K14569]
* 114177523: RNA cytidine acetyltransferase 1 [K14521; EC 2.3.1.-]
* 114175696: probable RNA 3'-terminal phosphate cyclase-like protein [K11108]
* 114190160: probable RNA 3'-terminal phosphate cyclase-like protein [K11108]
* 114168948: uncharacterized protein LOC114168948 [K01164; EC 3.1.26.5]
* 114191059: uncharacterized protein LOC114191059 [K01164; EC 3.1.26.5]
* POP4 (114173073): ribonuclease P protein subunit p29 [K03538; EC 3.1.26.5]
* EMB1687 (114193487): probable ribonuclease P/MRP protein subunit POP5 [K03537; EC 3.1.26.5]
* 114168168: uncharacterized protein LOC114168168 [K03539; EC 3.1.26.5]
* 114186326: uncharacterized protein LOC114186326 isoform X1 [K03539; EC 3.1.26.5]
* 114174206: small RNA degrading nuclease 1-like isoform X1 [K14570; EC 3.1.-.-]
* SDN3 (114177927): small RNA degrading nuclease 1-like [K14570; EC 3.1.-.-]
* 114193099: small RNA degrading nuclease 5 [K14570; EC 3.1.-.-]
* 114195580: oligoribonuclease [K13288; EC 3.1.-.-]
* 114178042: 5'-3' exoribonuclease 3-like isoform X1 [K12619; EC 3.1.13.-]
* 114194319: 5'-3' exoribonuclease 3-like [K12619; EC 3.1.13.-]
* 114169184: nucleolar GTP-binding protein 1-like [K06943]
* PDE318 (114183386): nucleolar GTP-binding protein 1 [K06943]
* ATNUG2 (114185172): nuclear/nucleolar GTPase 2 [K14537]
* 114184510: guanine nucleotide-binding protein-like NSN1 [K14538]
* 114184523: guanine nucleotide-binding protein-like NSN1 [K14538]
* 114185087: guanine nucleotide-binding protein-like NSN1 [K14538]
* 114189658: guanine nucleotide-binding protein-like NSN1 [K14538]
* 114191808: guanine nucleotide-binding protein-like NSN1 [K14538]
* CDC48C (114188033): cell division control protein 48 homolog [K14571]

The pathway described above: Ribosome biogenesis in eukaryotes - Vigna unguiculata (cowpea)
KEGG pathway vun03008
Class: Genetic Information Processing > Translation
